LOC106326069 targets (part 1 of 2)
Brassica oleracea, PlantRegMap

Product: ethylene-responsive transcription factor 9
Method: promoter motif matches that lie in conserved elements or pass the FunTFBS conservation filter

Targets with a functional binding site (FunTFBS) (661):
LOC106343666, LOC106333282, LOC106306608, LOC106335304, LOC106324191, LOC106311926, LOC106326621, LOC106300117, LOC106326565, LOC106313064, LOC106328250, LOC106293516, LOC106316115, LOC106312927, LOC106310153, LOC106315302, LOC106323787, TRNAG-CCC, LOC106337354, LOC106296132, LOC106308348, LOC106333337, LOC106338259, LOC106313547, LOC106315183,
LOC106297356, LOC106336251, LOC106331691, LOC106299011, LOC106296344, LOC106317731, LOC106304039, LOC106334195, LOC106293186, LOC106300113, LOC106328693, LOC106310673, LOC106312251, LOC106317008, LOC106336234, LOC106315384, LOC106322818, LOC106296552, LOC106300540, LOC106308247, LOC106316272, LOC106306951, LOC106329623, LOC106308121, LOC106319848,
LOC106339243, LOC106334198, LOC106335007, LOC106318314, LOC106337447, LOC106323727, LOC106303875, LOC106323413, LOC106292369, LOC106319515, LOC106308728, LOC106326908, LOC106320082, LOC106308629, LOC106334491, LOC106331880, LOC106301161, LOC106309214, LOC106317408, LOC106297310, LOC106323331, LOC106305750, LOC106321272, LOC106334249, LOC106342412,
LOC106320083, LOC106337375, LOC106307612, LOC106307880, LOC106294558, LOC106332647, LOC106329285, LOC106293031, LOC106320189, LOC106308041, LOC106343665, LOC106339284, LOC106303325, LOC106313809, LOC106308110, LOC106318215, LOC106293780, LOC106320654, LOC106335027, LOC106344602, LOC106330856, LOC106293846, LOC106319036, LOC106341606, LOC106298145,
LOC106322828, LOC106331813, LOC106342531, LOC106325138, LOC106303284, LOC106330062, LOC106335164, LOC106315128, LOC106341096, LOC106295668, LOC106306705, LOC106303728, LOC106337350, LOC106335860, LOC106306127, LOC106327063, LOC106341701, LOC106304408, LOC106320422, LOC106305898, LOC106333284, LOC106296631, LOC106328436, LOC106329315, LOC106331083,
LOC106324287, LOC106292968, LOC106332921, LOC106317671, LOC106343601, LOC106315613, LOC106343670, LOC106309015, LOC106316144, LOC106325011, LOC106298482, TRNAV-CAC, LOC106308889, LOC106312809, LOC106303323, LOC106333870, LOC106334935, LOC106305735, LOC106330290, LOC106312264, LOC106323569, LOC106309496, LOC106326873, LOC106328811, LOC106309307,
LOC106343580, LOC106341131, LOC106318584, LOC106343769, LOC106340959, LOC106313114, LOC106312301, LOC106334489, LOC106305535, LOC106301425, TRNAN-GUU, LOC106318189, LOC106324523, LOC106335608, LOC106340150, LOC106303826, LOC106298695, LOC106301961, LOC106292647, LOC106325572, LOC106295875, LOC106322785, LOC106302011, LOC106331152, LOC106296522,
LOC106326975, LOC106334460, LOC106341543, LOC106301840, LOC106325851, LOC106339729, TRNAD-GUC, LOC106312465, TRNAQ-UUG, LOC106292538, LOC106312105, LOC106301568, LOC106315736, LOC106344006, LOC106315713, LOC106342463, LOC106297892, LOC106303148, LOC106322809, LOC106318422, LOC106293414, LOC106309972, LOC106307468, LOC106332192, LOC106293624,
LOC106313071, LOC106337901, LOC106331904, LOC106313165, LOC106335644, LOC106324785, LOC106329910, LOC106311565, LOC106316350, LOC106300384, LOC106320620, LOC106329013, LOC106318337, LOC106319030, LOC106331715, LOC106317926, LOC106342091, LOC106308143, LOC106318118, LOC106300239, LOC106342720, LOC106334529, LOC106326578, LOC106315921, LOC106299161,
LOC106342433, LOC106311702, LOC106343770, LOC106341247, LOC106326815, LOC106323552, LOC106325255, LOC106293104, LOC106317288, LOC106312959, LOC106332241, LOC106293396, LOC106338203, LOC106320844, LOC106338396, LOC106315136, LOC106321975, LOC106308325, LOC106317449, LOC106334624, LOC106303862, LOC106334803, LOC106342429, ccmFN2, LOC106317925,
LOC106326424, LOC106337096, LOC106326716, LOC106309431, LOC106323698, LOC106327636, LOC106312414, LOC106329671, LOC106319527, LOC106324745, LOC106342616, TRNAA-AGC, LOC106295454, LOC106294440, LOC106305769, LOC106342745, LOC106310145, LOC106314715, LOC106339851, LOC106292965, LOC106326494, LOC106307554, LOC106336380, LOC106343817, LOC106298071,
LOC106314842, LOC106329690, LOC106303601, LOC106332342, LOC106306673, LOC106331058, LOC106295025, LOC106305257, LOC106293034, LOC106294637, LOC106307062, LOC106307945, LOC106303906, LOC106301046, LOC106311842, LOC106310755, LOC106292339, LOC106341814, LOC106343679, LOC106337883, LOC106325836, LOC106323583, LOC106324646, LOC106317655, LOC106343849,
LOC106319647, LOC106317183, LOC106324723, LOC106299395, LOC106299571, LOC106300241, LOC106340539, LOC106295172, LOC106293185, LOC106309899, LOC106325768, LOC106341865, LOC106338768, LOC106304301, LOC106292898, LOC106340298, LOC106316564, LOC106328162, LOC106318550, LOC106332149, LOC106319575, LOC106318962, LOC106300761, LOC106327025, LOC106335361,
LOC106301501, LOC106341541, LOC106331276, LOC106308988, LOC106310281, LOC106311288, LOC106302227, LOC106293653, LOC106306789, LOC106298855, LOC106329615, LOC106327341, LOC106297515, LOC106307865, LOC106341262, LOC106319022, LOC106301531, LOC106322694, LOC106319923, LOC106293267, LOC106301344, LOC106340207, LOC106311356, LOC106315307, LOC106307635,
LOC106315279, LOC106343248, LOC106322440, LOC106336410, LOC106327490, LOC106343259, LOC106294543, LOC106336943, LOC106308417, LOC106292838, LOC106319319, LOC106298310, LOC106344828, LOC106317591, LOC106317633, LOC106309814, LOC106336791, LOC106337790, LOC106300580, LOC106332319, LOC106319523, LOC106316208, LOC106325868, LOC106295510, TRNAM-CAU,
LOC106342236, LOC106300185, LOC106302914, LOC106307463, LOC106328421, LOC106307571, LOC106303577, LOC106326650, LOC106315768, LOC106309687, LOC106326961, LOC106312880, LOC106299040, LOC106317343, LOC106312835, LOC106296580, LOC106316929, LOC106318549, LOC106332980, LOC106304861, LOC106341800, LOC106335114, LOC106339587, LOC106317246, LOC106320560,
LOC106337126, LOC106343087, LOC106343084, LOC106343976, TRNAL-CAG, LOC106337822, LOC106316092, LOC106335752, LOC106314890, LOC106341978, LOC106300453, LOC106319298, LOC106310091, LOC106307686, LOC106319619, LOC106324870, LOC106317210, LOC106311840, LOC106304266, LOC106324773, LOC106294966, LOC106314889, LOC106328097, LOC106302672, LOC106344891,
LOC106298178, LOC106319466, LOC106329483, LOC106342892, LOC106296294, LOC106305299, LOC106307783, LOC106295391, LOC106332409, LOC106318362, LOC106322473, LOC106306484, LOC106318998, LOC106312727, LOC106328460, LOC106336232, LOC106305081, LOC106309680, LOC106326976, LOC106300338, LOC106294169, LOC106307505, LOC106296761, LOC106311936, LOC106306054,
LOC106327169, LOC106304909, LOC106343438, LOC106341988, LOC106311488, LOC106328945, LOC106294441, LOC106330298, LOC106327213, LOC106303268, LOC106310790, LOC106329501, LOC106325253, LOC106303083, LOC106317385, LOC106293522, LOC106295464, trnI, LOC106301149, LOC106297686, LOC106342029, LOC106339261, LOC106313742, LOC106338190, LOC106292381,
LOC106332608, LOC106327897, LOC106293048, LOC106315803, LOC106337391, LOC106332820, LOC106325680, LOC106307739, LOC106298211, LOC106342510, LOC106308463, LOC106327186, LOC106294774, LOC106310994, LOC106331149, LOC106333528, LOC106293966, LOC106315773, LOC106330868, LOC106293368, LOC106340177, LOC106301624, LOC106312852, LOC106308619, LOC106317237,
LOC106330390, LOC106340658, LOC106318772, LOC106308425, LOC106343617, LOC106307491, LOC106305866, LOC106297346, LOC106303273, LOC106314043, LOC106312622, LOC106334189, LOC106319554, LOC106295923, LOC106303288, LOC106327512, LOC106343811, LOC106309119, LOC106337808, LOC106301656, LOC106320527, LOC106336506, LOC106293900, LOC106311481, LOC106321118,
LOC106312300, LOC106308708, LOC106301572, LOC106301978, LOC106331481, LOC106304943, LOC106334536, LOC106303261, LOC106330440, LOC106306149, LOC106311875, LOC106298774, LOC106334771, LOC106344026, LOC106307759, LOC106330191, LOC106299136, TRNAR-UCG, LOC106326283, LOC106327270, LOC106341144, LOC106293021, LOC106297450, LOC106311741, LOC106295374,
LOC106331985, LOC106305733, LOC106315859, LOC106316966, LOC106340431, LOC106342540, LOC106327335, LOC106317834, LOC106326509, LOC106326668, LOC106342604, LOC106330806, LOC106327459, LOC106313141, LOC106301430, LOC106303677, LOC106311062, LOC106293938, LOC106309311, TRNAE-CUC, LOC106325895, LOC106307096, LOC106309244, LOC106337272, LOC106318308,
LOC106339465, LOC106301467, LOC106297903, LOC106325051, LOC106315821, LOC106334477, LOC106315229, LOC106334519, LOC106302397, LOC106335190, LOC106292376, LOC106306493, LOC106333609, LOC106299938, LOC106313962, LOC106328585, LOC106294213, LOC106317499, LOC106344850, LOC106303615, LOC106295128, LOC106317213, LOC106320619, LOC106294326, LOC106326972,
TRNAS-GCU, LOC106300326, LOC106299777, LOC106311769, LOC106321863, LOC106312162, LOC106343464, TRNAY-GUA, LOC106298942, LOC106327952, LOC106317818, LOC106312210, LOC106317068, LOC106301231, LOC106334452, LOC106335817, LOC106338415, LOC106319730, LOC106344187, LOC106293015, LOC106313196, LOC106341343, LOC106322712, TRNAS-CGA, LOC106319781,
LOC106339890, LOC106311144, LOC106332328, LOC106292754, LOC106321020, LOC106302748, LOC106336368, LOC106292433, LOC106340433, LOC106313008, LOC106320982, LOC106322862, LOC106342319, LOC106300023, LOC106307690, LOC106330742, LOC106318714, LOC106313806, LOC106292822, LOC106307714, LOC106331108, LOC106293122, LOC106315213, LOC106337860, LOC106295857,
LOC106294593, LOC106296435, LOC106331674, LOC106309120, LOC106341898, LOC106312010, LOC106327015, LOC106309659, LOC106292867, LOC106328624, LOC106304190

Targets with a motif in a conserved element (2082):
atp4, ccmFC, LOC106292167, LOC106292186, LOC106292196, LOC106292238, LOC106292258, LOC106292341, LOC106292347, LOC106292445, LOC106292460, LOC106292473, LOC106292478, LOC106292484, LOC106292492, LOC106292496, LOC106292499, LOC106292510, LOC106292528, LOC106292543, LOC106292548, LOC106292564, LOC106292572, LOC106292591, LOC106292593,
LOC106292596, LOC106292645, LOC106292648, LOC106292659, LOC106292673, LOC106292675, LOC106292715, LOC106292722, LOC106292723, LOC106292760, LOC106292791, LOC106292795, LOC106292806, LOC106292819, LOC106292856, LOC106292860, LOC106292881, LOC106292885, LOC106292964, LOC106293006, LOC106293057, LOC106293072, LOC106293076, LOC106293105, LOC106293150,
LOC106293184, LOC106293208, LOC106293249, LOC106293374, LOC106293409, LOC106293411, LOC106293461, LOC106293470, LOC106293485, LOC106293488, LOC106293528, LOC106293580, LOC106293590, LOC106293648, LOC106293686, LOC106293704, LOC106293715, LOC106293793, LOC106293810, LOC106293833, LOC106293860, LOC106293864, LOC106293891, LOC106293902, LOC106293924,
LOC106294098, LOC106294272, LOC106294304, LOC106294317, LOC106294322, LOC106294331, LOC106294334, LOC106294352, LOC106294401, LOC106294428, LOC106294463, LOC106294464, LOC106294473, LOC106294489, LOC106294502, LOC106294514, LOC106294520, LOC106294522, LOC106294533, LOC106294566, LOC106294587, LOC106294592, LOC106294617, LOC106294657, LOC106294662,
LOC106294664, LOC106294678, LOC106294679, LOC106294698, LOC106294702, LOC106294753, LOC106294755, LOC106294757, LOC106294765, LOC106294768, LOC106294787, LOC106294789, LOC106294791, LOC106294805, LOC106294833, LOC106294834, LOC106294850, LOC106294870, LOC106294927, LOC106294928, LOC106294958, LOC106294959, LOC106294972, LOC106294980, LOC106295007,
LOC106295072, LOC106295081, LOC106295101, LOC106295123, LOC106295129, LOC106295138, LOC106295142, LOC106295160, LOC106295161, LOC106295179, LOC106295181, LOC106295187, LOC106295195, LOC106295197, LOC106295220, LOC106295234, LOC106295244, LOC106295262, LOC106295283, LOC106295293, LOC106295301, LOC106295317, LOC106295345, LOC106295346, LOC106295356,
LOC106295357, LOC106295381, LOC106295382, LOC106295441, LOC106295470, LOC106295471, LOC106295493, LOC106295513, LOC106295598, LOC106295666, LOC106295671, LOC106295707, LOC106295709, LOC106295712, LOC106295725, LOC106295758, LOC106295760, LOC106295763, LOC106295773, LOC106295791, LOC106295870, LOC106295880, LOC106295905, LOC106295912, LOC106295971,
LOC106295972, LOC106296015, LOC106296026, LOC106296046, LOC106296070, LOC106296071, LOC106296079, LOC106296111, LOC106296170, LOC106296177, LOC106296216, LOC106296232, LOC106296315, LOC106296318, LOC106296324, LOC106296355, LOC106296357, LOC106296364, LOC106296368, LOC106296412, LOC106296434, LOC106296443, LOC106296463, LOC106296489, LOC106296494,
LOC106296508, LOC106296518, LOC106296528, LOC106296538, LOC106296541, LOC106296547, LOC106296554, LOC106296556, LOC106296559, LOC106296562, LOC106296563, LOC106296614, LOC106296634, LOC106296652, LOC106296663, LOC106296664, LOC106296688, LOC106296691, LOC106296729, LOC106296777, LOC106296794, LOC106296831, LOC106296843, LOC106296850, LOC106296856,
LOC106296869, LOC106296881, LOC106296895, LOC106296902, LOC106296908, LOC106296934, LOC106296972, LOC106296981, LOC106297003, LOC106297010, LOC106297013, LOC106297036, LOC106297058, LOC106297083, LOC106297085, LOC106297114, LOC106297192, LOC106297333, LOC106297474, LOC106297545, LOC106297604, LOC106297660, LOC106297682, LOC106297702, LOC106297717,
LOC106297761, LOC106297766, LOC106297767, LOC106297780, LOC106297785, LOC106297867, LOC106297908, LOC106297957, LOC106297967, LOC106298099, LOC106298151, LOC106298194, LOC106298204, LOC106298237, LOC106298286, LOC106298298, LOC106298356, LOC106298378, LOC106298380, LOC106298407, LOC106298408, LOC106298450, LOC106298469, LOC106298477, LOC106298530,
LOC106298537, LOC106298553, LOC106298566, LOC106298573, LOC106298585, LOC106298639, LOC106298645, LOC106298665, LOC106298674, LOC106298690, LOC106298718, LOC106298730, LOC106298830, LOC106298856, LOC106298877, LOC106298955, LOC106298967, LOC106299009, LOC106299042, LOC106299046, LOC106299156, LOC106299164, LOC106299175, LOC106299217, LOC106299267,
LOC106299306, LOC106299329, LOC106299506, LOC106299523, LOC106299530, LOC106299550, LOC106299572, LOC106299580, LOC106299612, LOC106299643, LOC106299666, LOC106299685, LOC106299716, LOC106299758, LOC106299769, LOC106299784, LOC106299790, LOC106299848, LOC106299884, LOC106299887, LOC106299916, LOC106299917, LOC106299952, LOC106299994, LOC106300034,
LOC106300037, LOC106300044, LOC106300063, LOC106300068, LOC106300080, LOC106300094, LOC106300096, LOC106300099, LOC106300121, LOC106300145, LOC106300164, LOC106300179, LOC106300201, LOC106300230, LOC106300248, LOC106300254, LOC106300257, LOC106300258, LOC106300277, LOC106300282, LOC106300302, LOC106300303, LOC106300319, LOC106300320, LOC106300362,
LOC106300448, LOC106300455, LOC106300460, LOC106300494, LOC106300497, LOC106300507, LOC106300544, LOC106300586, LOC106300589, LOC106300593, LOC106300609, LOC106300637, LOC106300672, LOC106300709, LOC106300724, LOC106300739, LOC106300740, LOC106300796, LOC106300797, LOC106300800, LOC106300824, LOC106300876, LOC106300929, LOC106300930, LOC106300942,
LOC106300948, LOC106300953, LOC106300957, LOC106301050, LOC106301056, LOC106301144, LOC106301160, LOC106301166, LOC106301230, LOC106301236, LOC106301237, LOC106301239, LOC106301241, LOC106301261, LOC106301281, LOC106301334, LOC106301342, LOC106301349, LOC106301363, LOC106301374, LOC106301418, LOC106301435, LOC106301457, LOC106301458, LOC106301483,
LOC106301493, LOC106301508, LOC106301514, LOC106301518, LOC106301539, LOC106301565, LOC106301587, LOC106301609, LOC106301613, LOC106301619, LOC106301620, LOC106301711, LOC106301767, LOC106301787, LOC106301876, LOC106301891, LOC106301916, LOC106301921, LOC106301942, LOC106302016, LOC106302029, LOC106302032, LOC106302055, LOC106302084, LOC106302098,
LOC106302101, LOC106302107, LOC106302140, LOC106302192, LOC106302239, LOC106302274, LOC106302393, LOC106302412, LOC106302447, LOC106302457, LOC106302538, LOC106302606, LOC106302725, LOC106302727, LOC106302972, LOC106303007, LOC106303030, LOC106303037, LOC106303093, LOC106303100, LOC106303130, LOC106303199, LOC106303207, LOC106303210, LOC106303258,
LOC106303279, LOC106303302, LOC106303311, LOC106303385, LOC106303423, LOC106303424, LOC106303456, LOC106303473, LOC106303506, LOC106303510, LOC106303565, LOC106303609, LOC106303641, LOC106303642, LOC106303654, LOC106303669, LOC106303680, LOC106303699, LOC106303705, LOC106303721, LOC106303732, LOC106303754, LOC106303783, LOC106303836, LOC106303857,
LOC106303858, LOC106303863, LOC106303918, LOC106303921, LOC106303932, LOC106303984, LOC106303995, LOC106304032, LOC106304035, LOC106304042, LOC106304060, LOC106304079, LOC106304114, LOC106304129, LOC106304151, LOC106304186, LOC106304220, LOC106304231, LOC106304264, LOC106304271, LOC106304282, LOC106304306, LOC106304582, LOC106304583, LOC106304595,
LOC106304611, LOC106304625, LOC106304633, LOC106304641, LOC106304670, LOC106304680, LOC106304694, LOC106304708, LOC106304725, LOC106304839, LOC106304854, LOC106304915, LOC106304924, LOC106304934, LOC106304957, LOC106304961, LOC106304963, LOC106305006, LOC106305011, LOC106305068, LOC106305082, LOC106305092, LOC106305113, LOC106305117, LOC106305136,
LOC106305142, LOC106305152, LOC106305161, LOC106305272, LOC106305313, LOC106305385, LOC106305397, LOC106305407, LOC106305424, LOC106305575, LOC106305624, LOC106305626, LOC106305634, LOC106305639, LOC106305643, LOC106305651, LOC106305706, LOC106305724, LOC106305729, LOC106305762, LOC106305765, LOC106305779, LOC106305806, LOC106305813, LOC106305864,
LOC106305874, LOC106305901, LOC106305902, LOC106305912, LOC106305930, LOC106305937, LOC106305972, LOC106305979, LOC106305989, LOC106306000, LOC106306013, LOC106306039, LOC106306050, LOC106306064, LOC106306078, LOC106306091, LOC106306101, LOC106306114, LOC106306121, LOC106306123, LOC106306175, LOC106306208, LOC106306213, LOC106306214, LOC106306215,
LOC106306216, LOC106306217, LOC106306321, LOC106306364, LOC106306389, LOC106306444, LOC106306455, LOC106306458, LOC106306469, LOC106306525, LOC106306546, LOC106306572, LOC106306585, LOC106306588, LOC106306590, LOC106306602, LOC106306605, LOC106306629, LOC106306640, LOC106306713, LOC106306728, LOC106306730, LOC106306759, LOC106306808, LOC106306827,
LOC106306854, LOC106306867, LOC106306913, LOC106306929, LOC106306936, LOC106306993, LOC106307003, LOC106307016, LOC106307039, LOC106307056, LOC106307082, LOC106307090, LOC106307123, LOC106307143, LOC106307166, LOC106307177, LOC106307191, LOC106307218, LOC106307222, LOC106307256, LOC106307277, LOC106307298, LOC106307311, LOC106307391, LOC106307418,
LOC106307433, LOC106307473, LOC106307509, LOC106307558, LOC106307578, LOC106307592, LOC106307619, LOC106307643, LOC106307653, LOC106307665, LOC106307696, LOC106307721, LOC106307731, LOC106307751, LOC106307756, LOC106307763, LOC106307790, LOC106307847, LOC106307907, LOC106307928, LOC106307935, LOC106307948, LOC106307957, LOC106307995, LOC106308011,
LOC106308062, LOC106308082, LOC106308108, LOC106308122, LOC106308128, LOC106308222, LOC106308320, LOC106308346, LOC106308369, LOC106308420, LOC106308423, LOC106308427, LOC106308436, LOC106308446, LOC106308513, LOC106308525, LOC106308548, LOC106308572, LOC106308618, LOC106308701, LOC106308733, LOC106308742, LOC106308753, LOC106308767, LOC106308811,
LOC106308818, LOC106308844, LOC106308911, LOC106309071, LOC106309103, LOC106309187, LOC106309224, LOC106309237, LOC106309273, LOC106309284, LOC106309344, LOC106309394, LOC106309406, LOC106309459, LOC106309466, LOC106309494, LOC106309534, LOC106309544, LOC106309546, LOC106309616, LOC106309618, LOC106309627, LOC106309639, LOC106309667, LOC106309669,
LOC106309671, LOC106309690, LOC106309692, LOC106309751, LOC106309790, LOC106309792, LOC106309816, LOC106309823, LOC106309825, LOC106309852, LOC106309866, LOC106309911, LOC106309936, LOC106309939, LOC106309980, LOC106309992, LOC106310003, LOC106310059, LOC106310063, LOC106310066, LOC106310068, LOC106310071, LOC106310073, LOC106310089, LOC106310092
